Glycine biosynthesis in Leptotrichia shahii

Class: Amino-acid biosynthesis. Proteins placed by automatic annotation (unreviewed entries).

Sub-pathway: glycine from L-serine
Step 1 of 1: glycine hydroxymethyltransferase (EC 2.1.2.1). Genes: glyA (JCM16776_1072, A0A510JNE2)
  (6R)-5,10-methylene-5,6,7,8-tetrahydrofolate + glycine + H2O = (6S)-5,6,7,8-tetrahydrofolate + L-serine [RHEA:15481]
